Pathway: DNA replication - Cellulomonas fengjieae
KEGG pathway cfen03030
Organism: Cellulomonas fengjieae (Prokaryotes > Bacteria > Actinomycetota > Cellulomonas)
Derived from the reference map by orthology, which does not show that the pathway is active here.
Class: Genetic Information Processing > Replication and repair

A complex network of interacting proteins and enzymes is required for DNA replication. Generally, DNA replication follows a multistep enzymatic pathway. At the DNA replication fork, a DNA helicase (DnaB or MCM complex) precedes the DNA synthetic machinery and unwinds the duplex parental DNA in cooperation with the SSB or RPA. On the leading strand, replication occurs continuously in a 5 to 3 direction, whereas on the lagging strand, DNA replication occurs discontinuously by synthesis and joining of short Okazaki fragments. In prokaryotes, the leading strand replication apparatus consists of a DNA polymerase (pol III core), a sliding clamp (beta), and a clamp loader (gamma delta complex). The DNA primase (DnaG) is needed to form RNA primers. Normally, during replication of the lagging-strand DNA template, an RNA primer is removed either by an RNase H or by the 5 to 3 exonuclease activity of DNA pol I, and the DNA ligase joins the Okazaki fragments. In eukaryotes, three DNA polymerases (alpha, delta, and epsilon) have been identified. DNA primase forms a permanent complex with DNA polymerase alpha. PCNA and RFC function as a clamp and a clamp loader. FEN 1 and RNase H1 remove the RNA from the Okazaki fragments and DNA ligase I joins the DNA.

Genes
- KG102_10305: DEDD exonuclease domain-containing protein [K02342; EC 2.7.7.7]
- KG102_13105: DNA polymerase III subunit epsilon [K02342; EC 2.7.7.7]
- dnaE (KG102_07155): DNA polymerase III subunit alpha [K02337; EC 2.7.7.7]
- KG102_15660: DNA polymerase III subunit gamma and tau [K02343; EC 2.7.7.7]
- KG102_01470: DNA polymerase III subunit delta' [K02341; EC 2.7.7.7]
- holA (KG102_11275): DNA polymerase III subunit delta [K02340; EC 2.7.7.7]
- dnaN (KG102_00010): DNA polymerase III subunit beta [K02338; EC 2.7.7.7]
- dnaB (KG102_18520): replicative DNA helicase [K02314; EC 5.6.2.3]
- dnaG (KG102_11005): DNA primase [K02316; EC 2.7.7.101]
- KG102_18540: single-stranded DNA-binding protein [K03111]
- KG102_01620: ribonuclease HI [K03469; EC 3.1.26.4]
- rnhA (KG102_04595): ribonuclease HI [K03469; EC 3.1.26.4]
- KG102_06475: ribonuclease HII [K03470; EC 3.1.26.4]
- polA (KG102_08385): DNA polymerase I [K02335; EC 2.7.7.7]
- ligA (KG102_04205): NAD-dependent DNA ligase LigA [K01972; EC 6.5.1.2]
